Tyrosine, Tryptophan, and Phenylalanine Metabolism in Kaistia soli DSM 19436
Subsystem of EMBL GEMs Kaistia soli DSM 19436, a genome-scale metabolic model of Kaistia soli DSM 19436. It holds 19 reactions and 27 genes.
The model file names no subsystems; reactions are grouped by the subsystem or pathway that their identifiers have in BiGG, VMH, KEGG or MetaCyc, so a group may be only a fragment of its pathway.

- D-Erythrose 4-phosphate + H2O + Phosphoenolpyruvate => 2-Dehydro-3-deoxy-D-arabino-heptonate 7-phosphate + Phosphate in the cytosol. 3-deoxy-D-arabino-heptulosonate 7-phosphate synthetase (EC 2.5.1.54), encoded by WP_073055288.1 or WP_073057153.1.
- 2-Dehydro-3-deoxy-D-arabino-heptonate 7-phosphate => 3-Dehydroquinate + Phosphate in the cytosol. 3-dehydroquinate synthase (EC 4.2.3.4), encoded by WP_084527220.1.
- 3-Dehydroquinate => 3-Dehydroshikimate + H2O in the cytosol. 3-dehydroquinate dehydratase, irreversible (EC 4.2.1.10), encoded by WP_073055231.1.
- 3-Dehydroshikimate + H+ + NADPH <=> NADP+ + Shikimate in the cytosol. Shikimate dehydrogenase (EC 1.1.1.282), encoded by WP_073052632.1 or WP_073053171.1.
- ATP + Shikimate => ADP + H+ + Shikimate 5-phosphate in the cytosol. Shikimate kinase (EC 2.7.1.71), encoded by WP_073053036.1.
- Phosphoenolpyruvate + Shikimate 5-phosphate <=> 5-O-(1-Carboxyvinyl)-3-phosphoshikimate + Phosphate in the cytosol. 3-phosphoshikimate 1-carboxyvinyltransferase (EC 2.5.1.19), encoded by WP_073052603.1 or WP_073053272.1.
- 5-O-(1-Carboxyvinyl)-3-phosphoshikimate => Chorismate + Phosphate in the cytosol. Chorismate synthase (EC 4.2.3.5), encoded by WP_073051498.1.
- Chorismate + L-Glutamine => Anthranilate + L-Glutamate + H+ + Pyruvate in the cytosol. Anthranilate synthase (EC 4.1.3.27), encoded by WP_084527395.1 or (WP_073054553.1 and WP_084527395.1).
- Anthranilate + 5-Phospho-alpha-D-ribose 1-diphosphate => Diphosphate + N-(5-Phospho-D-ribosyl)anthranilate in the cytosol. Anthranilate phosphoribosyltransferase (EC 2.4.2.18), encoded by WP_073054558.1 or WP_084527395.1.
- N-(5-Phospho-D-ribosyl)anthranilate => 1-(2-Carboxyphenylamino)-1-deoxy-D-ribulose 5-phosphate in the cytosol. Phosphoribosylanthranilate isomerase (irreversible) (EC 5.3.1.24), encoded by WP_073053286.1.
- 1-(2-Carboxyphenylamino)-1-deoxy-D-ribulose 5-phosphate + H+ => C'-(3-Indolyl)-glycerol 3-phosphate + CO2 + H2O in the cytosol. Indole-3-glycerol-phosphate synthase (EC 4.1.1.48), encoded by WP_073055545.1.
- C'-(3-Indolyl)-glycerol 3-phosphate + L-Serine => Glyceraldehyde 3-phosphate + H2O + L-Tryptophan in the cytosol. Tryptophan synthase (indoleglycerol phosphate) (EC 4.2.1.20), encoded by WP_073053289.1 and WP_073053292.1.
- C'-(3-Indolyl)-glycerol 3-phosphate => Glyceraldehyde 3-phosphate + Indole in the cytosol. Tryptophan synthase (indoleglycerol phosphate) (EC 4.2.1.20), encoded by WP_073053292.1.
- Indole + L-Serine => H2O + L-Tryptophan in the cytosol. Tryptophan synthase (indole) (EC 4.2.1.20), encoded by WP_073053289.1.
- 2-Oxoglutarate + L-Phenylalanine <=> L-Glutamate + Phenylpyruvate in the cytosol. Phenylalanine transaminase (EC 2.6.1.9), encoded by WP_073051311.1 or WP_073051697.1 or WP_073052281.1 or WP_073052331.1 or WP_073053002.1 or WP_073053468.1 or WP_073056745.1 or WP_073057829.1.
- 2-Oxoglutarate + L-Tyrosine <=> 3-(4-Hydroxyphenyl)pyruvate + L-Glutamate in the cytosol. Tyrosine transaminase (EC 2.6.1.1, 2.6.1.5, 2.6.1.57), encoded by WP_073051311.1 or WP_073052331.1 or WP_073053002.1 or WP_073053468.1 or WP_073056745.1 or WP_073057829.1.
- Chorismate => Prephenate in the cytosol. Chorismate mutase (EC 5.4.99.5), no gene assigned.
- NAD+ + Prephenate => 3-(4-Hydroxyphenyl)pyruvate + CO2 + NADH in the cytosol. Prephenate dehydrogenase (EC 1.3.1.12), encoded by WP_073053001.1 or WP_073053272.1.
- H+ + Prephenate => CO2 + H2O + Phenylpyruvate in the cytosol. Prephenate dehydratase (EC 4.2.1.91), encoded by WP_073058560.1.

Genes: WP_073054558.1, WP_084527395.1, WP_073054553.1, WP_073051498.1, WP_073055288.1, WP_073057153.1, WP_084527220.1, WP_073055231.1, WP_073055545.1, WP_073051311.1, WP_073051697.1, WP_073052281.1, WP_073052331.1, WP_073053002.1, WP_073053468.1, WP_073056745.1, WP_073057829.1, WP_073053001.1, WP_073053272.1, WP_073058560.1, WP_073053286.1, WP_073052603.1, WP_073052632.1, WP_073053171.1, WP_073053036.1, WP_073053289.1, WP_073053292.1